MapMan bin: Phytohormone action > auxin > biosynthesis > indole-3-pyruvic acid (IPyA) pathway > tryptophan aminotransferase
Species: Digitaria exilis
Database: MapMan bin assignment (PLAZA 5.0)
Identifier: 11.2.1.1.1
Parent bin: Phytohormone action > auxin > biosynthesis > indole-3-pyruvic acid (IPyA) pathway

Genes assigned to this bin (6):
- Dexi3B01G0013120
- Dexi5B01G0005370
- DexiUA01G0020700
- Dexi3B01G0013110
- Dexi3A01G0012840
- Dexi3A01G0012830
